GMP biosynthesis in Marinirhabdus gelatinilytica

Class: Purine metabolism. Proteins placed by automatic annotation (unreviewed entries).

Sub-pathway: GMP from XMP (L-Gln route)
Step 1 of 1: GMP synthase (glutamine-hydrolyzing) (EC 6.3.5.2). Genes: guaA (C8D94_103419, A0A370QB54)
  XMP + L-glutamine + ATP + H2O = GMP + L-glutamate + AMP + diphosphate + 2 H(+) [RHEA:11680]
